DUMP biosynthesis in Allofrancisella frigidaquae

Class: Pyrimidine metabolism. Proteins placed by automatic annotation (unreviewed entries).

Sub-pathway: dUMP from dCTP (dUTP route)
Step 1 of 2: dCTP deaminase (EC 3.5.4.13). Genes: dcd (E3E15_03885, A0A6M3HWU5)
  dCTP + H2O + H(+) = dUTP + NH4(+) [RHEA:22680]
Step 2 of 2: dUTP diphosphatase (EC 3.6.1.23). Genes: dut (E3E15_06995, A0A6M3HXX0)
  dUTP + H2O = dUMP + diphosphate + H(+) [RHEA:10248]
